L-threonine biosynthesis in Desulfovibrio fairfieldensis

Class: Amino-acid biosynthesis. Proteins placed by automatic annotation (unreviewed entries).

Sub-pathway: L-threonine from L-aspartate
Step 1 of 5: aspartate kinase (EC 2.7.2.4). Genes: AXF13_06065 (A0A0X8JJ03)
  L-aspartate + ATP = 4-phospho-L-aspartate + ADP [RHEA:23776]
Step 2 of 5: aspartate-semialdehyde dehydrogenase (EC 1.2.1.11). Genes: asd (AXF13_12750, A0A0X8JLD5)
  L-aspartate 4-semialdehyde + phosphate + NADP(+) = 4-phospho-L-aspartate + NADPH + H(+) [RHEA:24284]
Step 3 of 5: homoserine dehydrogenase (EC 1.1.1.3). Genes: AXF13_13025 (A0A0X8JM74)
  L-homoserine + NADP(+) = L-aspartate 4-semialdehyde + NADPH + H(+) [RHEA:15761]
